Pathway: Tryptophan metabolism - Danio rerio (zebrafish)
KEGG pathway dre00380
Organism: Danio rerio (zebrafish) (Eukaryotes > Animals > Fishes > Cypriniformes)
Genes are placed on KEGG's reference pathway by orthology. The organism may not use every step.
Class: Metabolism > Amino acid metabolism

[Tryptophan metabolism, tryptophan => kynurenine => 2-aminomuconate (module M00038, complete in this genome)]
1. L-Tryptophan => L-Formylkynurenine. L-Tryptophan + Oxygen <=> L-Formylkynurenine (R00678, EC 1.13.11.11, 1.13.11.52). Catalysed by tryptophan 2,3-dioxygenase: tdo2a (100008541), tdo2b (334082); indoleamine 2,3-dioxygenase: ido1 (571967).
2. L-Formylkynurenine => L-Kynurenine. L-Formylkynurenine + H2O <=> Formate + L-Kynurenine (R01959, EC 3.5.1.9). Catalysed by arylformamidase: afmid (550372).
3. L-Kynurenine => 3-Hydroxy-L-kynurenine. L-Kynurenine + Oxygen + NADPH + H+ <=> 3-Hydroxy-L-kynurenine + NADP+ + H2O (R01960, EC 1.14.13.9). Catalysed by kynurenine 3-monooxygenase: kmo (368242).
4. 3-Hydroxy-L-kynurenine => 3-Hydroxyanthranilate. 3-Hydroxy-L-kynurenine + H2O <=> 3-Hydroxyanthranilate + L-Alanine (R02668, EC 3.7.1.3). Catalysed by kynureninase: kynu (100334830).
5. 3-Hydroxyanthranilate => 2-Amino-3-carboxymuconate semialdehyde. 3-Hydroxyanthranilate + Oxygen <=> 2-Amino-3-carboxymuconate semialdehyde (R02665, EC 1.13.11.6). Catalysed by 3-hydroxyanthranilate 3,4-dioxygenase: haao (492518).
6. 2-Amino-3-carboxymuconate semialdehyde => 2-Aminomuconate semialdehyde. 2-Amino-3-carboxymuconate semialdehyde <=> 2-Aminomuconate semialdehyde + CO2 (R04323, EC 4.1.1.45). Catalysed by aminocarboxymuconate-semialdehyde decarboxylase: acmsd (557166).
7. 2-Aminomuconate semialdehyde => 2-Aminomuconate. 2-Aminomuconate semialdehyde + NAD+ + H2O <=> 2-Aminomuconate + H+ + NADH (R03889, EC 1.2.1.32). Catalysed by aminomuconate-semialdehyde dehydrogenase: aldh8a1 (447801).

[Melatonin biosynthesis, animals, tryptophan => serotonin => melatonin (module M00037, complete in this genome)]
1. L-Tryptophan => 5-Hydroxy-L-tryptophan. Tetrahydrobiopterin + L-Tryptophan + Oxygen <=> 5-Hydroxy-L-tryptophan + Dihydrobiopterin + H2O (R01814, EC 1.14.16.4). Catalysed by tryptophan 5-monooxygenase: tph1a (352943), tph2 (407712), tph1b (415103).
2. 5-Hydroxy-L-tryptophan => Serotonin. 5-Hydroxy-L-tryptophan <=> Serotonin + CO2 (R02701, EC 4.1.1.28). Catalysed by aromatic-L-amino-acid/L-tryptophan decarboxylase: ddc (406651).
3. Serotonin => N-Acetylserotonin. Acetyl-CoA + Serotonin <=> CoA + N-Acetylserotonin (R02911, EC 2.3.1.87). Catalysed by arylalkylamine N-acetyltransferase: aanat2 (30685), aanat1 (393677).
4. N-Acetylserotonin => Melatonin. S-Adenosyl-L-methionine + N-Acetylserotonin <=> S-Adenosyl-L-homocysteine + Melatonin (R03130, EC 2.1.1.4). Catalysed by acetylserotonin O-methyltransferase: asmt (100141344), asmt2 (568256).

[Further reactions]
- L-Tryptophan => Tryptamine. L-Tryptophan <=> Tryptamine + CO2 (R00685, EC 4.1.1.105, 4.1.1.28). Catalysed by aromatic-L-amino-acid/L-tryptophan decarboxylase: ddc.
- 3-Hydroxyanthranilate => Cinnavalininate. 2 3-Hydroxyanthranilate + 4 Oxygen <=> Cinnavalininate + 2 Superoxide + 2 Hydrogen peroxide + 2 H+ (R02670, EC 1.11.1.6). Catalysed by catalase: cat (30068).
- Indole-3-acetaldehyde => Indole-3-acetate. Indole-3-acetaldehyde + NAD+ + H2O <=> Indole-3-acetate + NADH + H+ (R02678, EC 1.2.1.3). Catalysed by aldehyde dehydrogenase (NAD+): aldh3a1 (100000026), aldh3a2a (323653), aldh2.2 (368239), aldh2.1 (393462), aldh3a2b (447920), aldh16a1 (492710); aldehyde dehydrogenase family 9 member A1: aldh9a1a.1 (100005587), aldh9a1a.2 (100006238), aldh9a1b (399481); aldehyde dehydrogenase family 7 member A1: aldh7a1 (334197).
- L-Tryptophan => Indolepyruvate. L-Tryptophan + H2O + Oxygen <=> Indolepyruvate + Ammonia + Hydrogen peroxide (R00677, EC 1.4.3.2). Catalysed by L-amino-acid oxidase: il4i1 (337166).
- L-Formylkynurenine => Formylanthranilate. L-Formylkynurenine + H2O <=> Formylanthranilate + L-Alanine (R03936, EC 3.7.1.3). Catalysed by kynureninase: kynu.
- Formylanthranilate => Anthranilate. Formylanthranilate + H2O <=> Formate + Anthranilate (R00988, EC 3.5.1.9). Catalysed by arylformamidase: afmid.
- L-Kynurenine => Anthranilate. L-Kynurenine + H2O <=> Anthranilate + L-Alanine (R00987, EC 3.7.1.3). Catalysed by kynureninase: kynu.
- L-Kynurenine => 4-(2-Aminophenyl)-2,4-dioxobutanoate. L-Kynurenine + 2-Oxoglutarate <=> 4-(2-Aminophenyl)-2,4-dioxobutanoate + L-Glutamate (R01956, EC 2.6.1.7). Catalysed by kynurenine---oxoglutarate transaminase / cysteine-S-conjugate beta-lyase / glutamine---phenylpyruvate transaminase: LOC103911233 (103911233), kyat3.2 (393315), kyat3.1 (571201), kyat1 (791592); kynurenine/2-aminoadipate aminotransferase: aadat (557979).
- 3-Hydroxy-L-kynurenine => 4-(2-Amino-3-hydroxyphenyl)-2,4-dioxobutanoate. 3-Hydroxy-L-kynurenine + 2-Oxoglutarate <=> 4-(2-Amino-3-hydroxyphenyl)-2,4-dioxobutanoate + L-Glutamate (R04171, EC 2.6.1.7). Catalysed by kynurenine---oxoglutarate transaminase / cysteine-S-conjugate beta-lyase / glutamine---phenylpyruvate transaminase: LOC103911233, kyat3.2, kyat3.1, kyat1; kynurenine/2-aminoadipate aminotransferase: aadat.
- 3-Hydroxykynurenamine => 4,8-Dihydroxyquinoline. 3-Hydroxykynurenamine + Oxygen <=> 4,8-Dihydroxyquinoline + Ammonia + Hydrogen peroxide (R04907, EC 1.4.3.4). Catalysed by monoamine oxidase: maoa (404730), si:ch211-127i16.2 (558050).
- 2-Oxoadipate => Glutaryl-CoA. 2-Oxoadipate + CoA + NAD+ <=> Glutaryl-CoA + CO2 + NADH + H+ (R01933, EC 1.2.1.-). Catalysed by dihydrolipoyl dehydrogenase: dld (399479); 2-oxoglutarate dehydrogenase E2 component (dihydrolipoamide succinyltransferase): dlst (368262); 2-oxoadipate dehydrogenase E1 component: dhtkd1 (494076).
- Glutaryl-CoA => Crotonoyl-CoA. Glutaryl-CoA + Electron-transferring flavoprotein <=> Crotonoyl-CoA + Reduced electron-transferring flavoprotein + CO2 (R02488, EC 1.3.8.6). Catalysed by glutaryl-CoA dehydrogenase: gcdha (393860), gcdhb (450003).
- Crotonoyl-CoA => (S)-3-Hydroxybutanoyl-CoA. (S)-3-Hydroxybutanoyl-CoA <=> Crotonoyl-CoA + H2O (R03026, EC 4.2.1.17). Catalysed by enoyl-CoA hydratase: echs1 (368912); enoyl-CoA hydratase / 3-hydroxyacyl-CoA dehydrogenase / 3,2-trans-enoyl-CoA isomerase: ehhadh (100000859); enoyl-CoA hydratase / long-chain 3-hydroxyacyl-CoA dehydrogenase: hadhaa (553401), hadhab (793834).
- (S)-3-Hydroxybutanoyl-CoA => Acetoacetyl-CoA. (S)-3-Hydroxybutanoyl-CoA + NAD+ <=> Acetoacetyl-CoA + NADH + H+ (R01975, EC 1.1.1.35). Catalysed by 3-hydroxyacyl-CoA dehydrogenase: hadh (445121); enoyl-CoA hydratase / 3-hydroxyacyl-CoA dehydrogenase / 3,2-trans-enoyl-CoA isomerase: ehhadh.
- Acetoacetyl-CoA => Acetyl-CoA. 2 Acetyl-CoA <=> CoA + Acetoacetyl-CoA (R00238, EC 2.3.1.9). Catalysed by acetyl-CoA C-acetyltransferase: acat2 (30643), acat1 (445290).
- 5-Hydroxy-L-tryptophan => 5-Hydroxy-N-formylkynurenine. 5-Hydroxy-L-tryptophan + Oxygen <=> 5-Hydroxy-N-formylkynurenine (R02702, EC 1.13.11.52). Catalysed by indoleamine 2,3-dioxygenase: ido1.
- 5-Hydroxy-N-formylkynurenine => 5-Hydroxykynurenine. 5-Hydroxy-N-formylkynurenine + H2O <=> 5-Hydroxykynurenine + Formate (R04911, EC 3.5.1.9). Catalysed by arylformamidase: afmid.
- 5-Hydroxykynurenine => 5-Hydroxykynurenamine. 5-Hydroxykynurenamine + CO2 <=> 5-Hydroxykynurenine (R04909, EC 4.1.1.28). Catalysed by aromatic-L-amino-acid/L-tryptophan decarboxylase: ddc.
- 5-Hydroxykynurenamine => 4,6-Dihydroxyquinoline. 5-Hydroxykynurenamine + H2O + Oxygen <=> 4,6-Dihydroxyquinoline + Ammonia + Hydrogen peroxide + H2O (R04908, EC 1.4.3.4). Catalysed by monoamine oxidase: maoa, si:ch211-127i16.2.
- Serotonin => 5-Hydroxyindoleacetaldehyde. Serotonin + H2O + Oxygen <=> 5-Hydroxyindoleacetaldehyde + Ammonia + Hydrogen peroxide (R02908, EC 1.4.3.4). Catalysed by monoamine oxidase: maoa, si:ch211-127i16.2.
- 5-Hydroxyindoleacetaldehyde => 5-Hydroxyindoleacetate. 5-Hydroxyindoleacetaldehyde + NAD+ + H2O <=> 5-Hydroxyindoleacetate + H+ + NADH (R04903, EC 1.2.1.3). Catalysed by aldehyde dehydrogenase (NAD+): aldh3a1, aldh3a2a, aldh2.2, aldh2.1, aldh3a2b, aldh16a1; aldehyde dehydrogenase family 9 member A1: aldh9a1a.1, aldh9a1a.2, aldh9a1b; aldehyde dehydrogenase family 7 member A1: aldh7a1.
- 5-Hydroxyindoleacetate => 5-Methoxyindoleacetate. S-Adenosyl-L-methionine + 5-Hydroxyindoleacetate <=> S-Adenosyl-L-homocysteine + 5-Methoxyindoleacetate (R04905, EC 2.1.1.4). Catalysed by acetylserotonin O-methyltransferase: asmt, asmt2.
- 5-Hydroxyindoleacetaldehyde => 5-Hydroxyindoleacetate. 5-Hydroxyindoleacetaldehyde + Oxygen + H2O <=> 5-Hydroxyindoleacetate + Hydrogen peroxide (R04904, EC 1.2.3.1). Catalysed by aldehyde oxidase: aox6 (570457), aox5 (64265).
- Serotonin => Formyl-5-hydroxykynurenamine. Serotonin + Oxygen <=> Formyl-5-hydroxykynurenamine (R02909, EC 1.13.11.52). Catalysed by indoleamine 2,3-dioxygenase: ido1.
- Melatonin => Formyl-N-acetyl-5-methoxykynurenamine. Melatonin + Oxygen <=> Formyl-N-acetyl-5-methoxykynurenamine (R03628, EC 1.13.11.52). Catalysed by indoleamine 2,3-dioxygenase: ido1.
- Melatonin => 6-Hydroxymelatonin. Melatonin + [Reduced NADPH---hemoprotein reductase] + Oxygen <=> 6-Hydroxymelatonin + [Oxidized NADPH---hemoprotein reductase] + H2O (R03629, EC 1.14.14.1). Catalysed by cytochrome P450 family 1 subfamily B1: cyp1b1 (100150054).
- Tryptamine => Indole-3-acetaldehyde. Tryptamine + H2O + Oxygen <=> Indole-3-acetaldehyde + Ammonia + Hydrogen peroxide (R02173, EC 1.4.3.22, 1.4.3.4). Catalysed by monoamine oxidase: maoa, si:ch211-127i16.2; diamine oxidase: aoc1 (555401).

[Modules complete in this genome]
- Melatonin biosynthesis, animals, tryptophan => serotonin => melatonin (M00037)
- Tryptophan metabolism, tryptophan => kynurenine => 2-aminomuconate (M00038)
